Prephenate biosynthesis in Blastopirellula retiformator

Class: Metabolic intermediate biosynthesis. Proteins placed by automatic annotation (unreviewed entries).

Sub-pathway: prephenate from chorismate
Step 1 of 1: chorismate mutase (EC 5.4.99.5); prephenate dehydratase (EC 4.2.1.51). Genes: pheA (Enr8_45840, A0A5C5UWJ2)
  chorismate = prephenate [RHEA:13897]
  prephenate + H(+) = 3-phenylpyruvate + CO2 + H2O [RHEA:21648]
